Putrescine Degradation II (SMP0478439)

Organism: Parabacteroides johnsonii DSM 18315
Category: Metabolite Pathway / Metabolic
Propagated by homology from SMP0002067

Summary
This pathway demonstrates the degradation of extracellular putrescine in E.coli. Putrescine is imported by putrescine transporter (encoded by puuP gene). Putrescine is γ-glutamylated by activation of ATP which generates γ-glutamyl-putrescine, phosphate, and ADP. γ-glutamyl-putrescine is oxidized by gamma-glutamylputrescine oxidoreductase to form γ-glutamyl-γ-butyraldehyde, also produce ammonium and water. Gamma-glutamyl-gamma-aminobutyraldehyde dehydrogenase dehydrogenates γ-glutamyl-γ-butyraldehyde to γ-glutamyl-γ-aminobutyrate, which is then dehydrogenated into γ-Aminobutyric acid and L-Glutamic acid by γ-glutamyl-γ-aminobutyrate hydrolase.

Proteins
Spermidine/putrescine import ATP-binding protein PotA; Glutamine synthetase; Oxidoreductase; ALDEHYDE DEHYDROGENASE

Genes in the diagram
potA, PRABACTJOHN_01717, PRABACTJOHN_01718, PRABACTJOHN_01719, glnA, PRABACTJOHN_01067, PRABACTJOHN_04140, PRABACTJOHN_01393

Compounds and other labels in the diagram
Adenosine diphosphate; Adenosine triphosphate; Ammonium; FAD; Hydrogen Ion; Hydrogen peroxide; L-Glutamic acid; NADP; NADPH; Oxygen; Phosphate; Protein; Putrescine; Water; γ-Aminobutyric acid; γ-glutamyl-L-putrescine; γ-glutamyl-γ-aminobutyrate; γ-Glutamyl-γ-butyraldehyde